Protoheme biosynthesis in Stylophora pistillata

Class: Porphyrin-containing compound metabolism. Proteins placed by automatic annotation (unreviewed entries).

Sub-pathway: protoheme from protoporphyrin-IX
Step 1 of 1: protoporphyrin ferrochelatase (EC 4.98.1.1). Genes: fech (AWC38_SpisGene5614, A0A2B4SIC5)
  heme b + 2 H(+) = protoporphyrin IX + Fe(2+) [RHEA:22584]
